A KEGG organism pathway
Organism: Marmota marmota marmota (Alpine marmot) (Eukaryotes > Animals > Mammals > Rodents)
Genes are placed on KEGG's reference pathway by orthology. The organism may not use every step.

[Interactions and regulation (reference wiring, genes placed by orthology)]
  Hif1a induces expression of Cd274.
  Egf activates Egfr.
  Egfr activates Hras/Kras/Nras and Pik3cb group (Pik3cb, Pik3ca, Pik3cd, Pik3r1, Pik3r3, Pik3r2).
  Pik3cb group activates Phosphatidylinositol-3,4,5-trisphosphate.
  Phosphatidylinositol-3,4,5-trisphosphate activates Akt3/Akt1/Akt2.
  Akt3/Akt1/Akt2 activates Chuk/Ikbkb/Ikbkg by phosphorylation.
  Akt3/Akt1/Akt2 indirectly activates Mtor.
  Mtor activates Rps6kb1/Rps6kb2 by phosphorylation.
  Chuk/Ikbkb/Ikbkg phosphorylates Nfkbib/Nfkbia/Nfkbie.
  Nfkbib/Nfkbia/Nfkbie dissociates from Nfkb1/Rela.
  Nfkb1/Rela induces expression of Cd274.
  Hras/Kras/Nras activates Raf1.
  Raf1 activates Map2k1/Map2k2 by phosphorylation.
  Map2k1/Map2k2 activates Mapk3/Mapk1 by phosphorylation.
  Mapk3/Mapk1 activates Fos/Jun.
  Fos/Jun induces expression of Cd274.
  Eml4/Alk activates Hras/Kras/Nras and Pik3cb group.
  Pten has lost its interaction with Phosphatidylinositol-3,4,5-trisphosphate.
  Ifng activates Ifngr1/Ifngr2.
  Ifngr1/Ifngr2 activates Hras/Kras/Nras, Pik3cb group and Jak1/Jak2.
  Jak1/Jak2 activates Stat1/Stat3 by phosphorylation.
  Stat1/Stat3 induces expression of Cd274.
  Tlr4/107141269 [TLR2] activates the complex of Myd88 + Tirap and Ticam2.
  The complex of Myd88 + Tirap indirectly activates Traf6.
  Traf6 indirectly activates Map2k1/Map2k2.
  Mapk3/Mapk1 activates Nfatc1/Nfatc2/Nfatc3.
  Nfatc1/Nfatc2/Nfatc3 induces expression of Cd274.
  Ticam2 indirectly activates Chuk/Ikbkb/Ikbkg.
  Nfkb1/Rela dissociates from Nfkbib/Nfkbia/Nfkbie.
  Cd274 activates Pdcd1.
  Pdcd1 binds Ptpn6/Ptpn11/107136763 [PTPN11].
  Ptpn6/Ptpn11/107136763 [PTPN11] indirectly induces expression of Batf2/Batf3/Batf.
  Ptpn6/Ptpn11/107136763 [PTPN11] indirectly inhibits Csnk2a1/Csnk2a2/Csnk2b.
  Ptpn6/Ptpn11/107136763 [PTPN11] inhibits Prkcq.
  Ptpn6/Ptpn11/107136763 [PTPN11] inhibits Pik3cb group, 107154120 [ZAP70] and Mapk3/Mapk1 by dephosphorylation.
  Csnk2a1/Csnk2a2/Csnk2b inhibits Pten.
  Pten inhibits Phosphatidylinositol-3,4,5-trisphosphate by dephosphorylation.
  107154120 [ZAP70] activates Lat by phosphorylation.
  Lat binds Plcg1.
  Plcg1 activates D-myo-Inositol 1,4,5-trisphosphate and Diacylglycerol.
  Diacylglycerol activates Rasgrp1.
  Rasgrp1 activates Hras/Kras/Nras.
  Mapk3/Mapk1 activates Fos/Jun by phosphorylation.
  Akt3/Akt1/Akt2 activates Jun.
  Jun activates Fos/Jun.
  Prkcq activates Nfkb1/Rela.
  Cd4 binds Lck.
  Lck activates 107154120 [ZAP70] by phosphorylation.
  Cd247 indirectly activates Pik3cb group.
  Cd247 activates Map3k3.
  Map3k3 activates 107157178 [MAP2K3] and Map2k6 by phosphorylation.
  Map2k6 activates Mapk14 group (Mapk14, Mapk13, 107134469 [P38], 107134485 [P38], 107160230 [P38]) by phosphorylation.
  107157178 [MAP2K3] activates Mapk14 group by phosphorylation.
  Calcium cation activates Ppp3ca group (Ppp3ca, Ppp3cc, Ppp3cb, Ppp3r1, Ppp3r2) and Rasgrp1.
  Ppp3ca group activates Nfatc2/Nfatc1/Nfatc3 by dephosphorylation.
  Cd28 activates Pik3cb group and Prkcq.

[Genes]
  Pik3cb (107143149): phosphatidylinositol 4,5-bisphosphate 3-kinase catalytic subunit beta isoform isoform X1 [K00922; EC 2.7.1.153]
  Pik3ca (107149519): phosphatidylinositol 4,5-bisphosphate 3-kinase catalytic subunit alpha isoform [K00922; EC 2.7.1.153]
  Pik3cd (107155522): phosphatidylinositol 4,5-bisphosphate 3-kinase catalytic subunit delta isoform isoform X1 [K00922; EC 2.7.1.153]
  Pten (107153335): phosphatidylinositol 3,4,5-trisphosphate 3-phosphatase and dual-specificity protein phosphatase PTEN isoform X1 [K01110; EC 3.1.3.16, 3.1.3.48, 3.1.3.67]
  Plcg1 (107138082): 1-phosphatidylinositol 4,5-bisphosphate phosphodiesterase gamma-1 [K01116; EC 3.1.4.11]
  Nfkb1 (107141352): nuclear factor NF-kappa-B p105 subunit isoform X1 [K02580]
  Nfkbib (107151479): NF-kappa-B inhibitor beta [K02581]
  Pik3r1 (107139438): phosphatidylinositol 3-kinase regulatory subunit alpha isoform X2 [K02649]
  Pik3r3 (107141811): phosphatidylinositol 3-kinase regulatory subunit gamma [K02649]
  Pik3r2 (107145061): phosphatidylinositol 3-kinase regulatory subunit beta [K02649]
  Hras (107157108): GTPase HRas isoform X1 [K02833]
  Csnk2a1 (107139161): casein kinase II subunit alpha isoform X1 [K03097; EC 2.7.11.1]
  Csnk2a2 (107144817): casein kinase II subunit alpha' [K03097; EC 2.7.11.1]
  Csnk2b (107143723): casein kinase II subunit beta isoform X2 [K03115]
  Traf6 (107135761): TNF receptor-associated factor 6 [K03175; EC 2.3.2.27]
  Ppp3ca (107141348): protein phosphatase 3 catalytic subunit alpha isoform X1 [K04348; EC 3.1.3.16]
  Ppp3cc (107153931): serine/threonine-protein phosphatase 2B catalytic subunit gamma isoform isoform X1 [K04348; EC 3.1.3.16]
  Ppp3cb (107154781): serine/threonine-protein phosphatase 2B catalytic subunit beta isoform isoform X1 [K04348; EC 3.1.3.16]
  Rasgrp1 (107138242): RAS guanyl-releasing protein 1 isoform X1 [K04350]
  Egf (107141390): LOW QUALITY PROTEIN: pro-epidermal growth factor [K04357]
  Egfr (107146095): epidermal growth factor receptor isoform X1 [K04361; EC 2.7.10.1]
  Raf1 (107150090): RAF proto-oncogene serine/threonine-protein kinase isoform X2 [K04366; EC 2.7.11.1]
  Map2k1 (107138000): dual specificity mitogen-activated protein kinase kinase 1 isoform X1 [K04368; EC 2.7.12.2]
  Map2k2 (107157283): dual specificity mitogen-activated protein kinase kinase 2 [K04369; EC 2.7.12.2]
  Mapk3 (107146562): mitogen-activated protein kinase 3 [K04371; EC 2.7.11.24]
  Mapk1 (107154676): mitogen-activated protein kinase 1 [K04371; EC 2.7.11.24]
  Fos (107149351): protein c-Fos [K04379]
  Map3k3 (107158328): mitogen-activated protein kinase kinase kinase 3 isoform X1 [K04421; EC 2.7.11.25]
  107157178: dual specificity mitogen-activated protein kinase kinase 3 isoform X1 [K04432; EC 2.7.12.2]
  Map2k6 (107157181): dual specificity mitogen-activated protein kinase kinase 6 isoform X2 [K04433; EC 2.7.12.2]
  107134469: mitogen-activated protein kinase 12 isoform X1 [K04441; EC 2.7.11.24]
  107134485: mitogen-activated protein kinase 11 [K04441; EC 2.7.11.24]
  Mapk14 (107143838): mitogen-activated protein kinase 14 isoform X1 [K04441; EC 2.7.11.24]
  Mapk13 (107143841): mitogen-activated protein kinase 13 isoform X3 [K04441; EC 2.7.11.24]
  107160230: mitogen-activated protein kinase 12-like isoform X1 [K04441; EC 2.7.11.24]
  Nfatc1 (107153998): nuclear factor of activated T-cells, cytoplasmic 1 isoform X5 [K04446]
  Jak2 (107148240): tyrosine-protein kinase JAK2 isoform X1 [K04447; EC 2.7.10.2]
  Jun (107141712): transcription factor Jun [K04448]
  Akt3 (107140468): RAC-gamma serine/threonine-protein kinase isoform X2 [K04456; EC 2.7.11.1]
  Akt1 (107151082): RAC-alpha serine/threonine-protein kinase isoform X1 [K04456; EC 2.7.11.1]
  Akt2 (107151462): RAC-beta serine/threonine-protein kinase isoform X1 [K04456; EC 2.7.11.1]
  Chuk (107149793): inhibitor of nuclear factor kappa-B kinase subunit alpha isoform X1 [K04467; EC 2.7.11.10]
  Ifng (107140076): interferon gamma [K04687]
  Rps6kb1 (107150382): ribosomal protein S6 kinase beta-1 isoform X1 [K04688; EC 2.7.11.1]
  Rps6kb2 (107157003): ribosomal protein S6 kinase beta-2 isoform X1 [K04688; EC 2.7.11.1]
  Stat3 (107150570): signal transducer and activator of transcription 3 isoform X1 [K04692]
  Myd88 (107145496): myeloid differentiation primary response protein MyD88 [K04729]
  Nfkbia (107143750): NF-kappa-B inhibitor alpha [K04734]
  Rela (107156942): transcription factor p65 [K04735]
  Alk (107137383): ALK tyrosine kinase receptor [K05119; EC 2.7.10.1]
  Ifngr1 (107155664): interferon gamma receptor 1 isoform X1 [K05132]
  Ifngr2 (107136144): interferon gamma receptor 2 [K05133]
  Tirap (107153503): toll/interleukin-1 receptor domain-containing adapter protein isoform X1 [K05403]
  Ticam2 (107144766): TRIF-related adaptor molecule [K05409]
  Ptpn6 (107154932): tyrosine-protein phosphatase non-receptor type 6 isoform X1 [K05697; EC 3.1.3.48]
  Lck (107142003): tyrosine-protein kinase Lck isoform X1 [K05856; EC 2.7.10.2]
  Nfkbie (107143962): NF-kappa-B inhibitor epsilon [K05872]
  Ppp3r1 (107137223): calcineurin subunit B type 1 [K06268]
  Ppp3r2 (107147622): calcineurin subunit B type 2 [K06268]
  107145809: T-cell surface glycoprotein CD3 delta chain [K06450]
  107145811: T-cell surface glycoprotein CD3 epsilon chain [K06451]
  107134962: T-cell surface glycoprotein CD3 gamma chain [K06452]
  Cd247 (107147426): T-cell surface glycoprotein CD3 zeta chain isoform X1 [K06453]
  Cd4 (107154945): T-cell surface glycoprotein CD4 isoform X1 [K06454]
  Cd28 (107138627): T-cell-specific surface glycoprotein CD28 isoform X2 [K06470]
  Pdcd1 (107138881): programmed cell death protein 1 isoform X3 [K06744]
  Cd274 (107148237): programmed cell death 1 ligand 1 [K06745]
  Mtor (107155502): serine/threonine-protein kinase mTOR [K07203; EC 2.7.11.1]
  Ikbkb (107159633): inhibitor of nuclear factor kappa-B kinase subunit beta isoform X1 [K07209; EC 2.7.11.10]
  Ikbkg (107160284): NF-kappa-B essential modulator isoform X3 [K07210]
  107136763: tyrosine-protein phosphatase non-receptor type 11 [K07293; EC 3.1.3.48]
  Ptpn11 (107158652): tyrosine-protein phosphatase non-receptor type 11 isoform X2 [K07293; EC 3.1.3.48]
  107154120: tyrosine-protein kinase ZAP-70 [K07360; EC 2.7.10.2]
  Lat (107146887): linker for activation of T-cells family member 1 isoform X1 [K07362]
  Kras (107152729): GTPase KRas isoform X1 [K07827]
  Nras (107156178): GTPase NRas [K07828]
  Hif1a (107145894): hypoxia-inducible factor 1-alpha isoform X1 [K08268]
  Batf2 (107135993): ATF-like basic leucine zipper transcriptional factor [K09034]
  Batf3 (107140565): ATF-like basic leucine zipper transcriptional factor [K09034]
  Batf (107149384): ATF-like basic leucine zipper transcriptional factor [K09034]
  107141269: toll-like receptor 2 [K10159]
  Tlr4 (107152144): toll-like receptor 4 isoform X1 [K10160]
  Jak1 (107141689): tyrosine-protein kinase JAK1 isoform X1 [K11217; EC 2.7.10.2]
  Stat1 (107138551): signal transducer and activator of transcription 1-alpha/beta isoform X1 [K11220]
  Eml4 (107137329): echinoderm microtubule-associated protein-like 4 isoform X2 [K15420]
  Nfatc2 (107137245): nuclear factor of activated T-cells, cytoplasmic 2 isoform X2 [K17332]
  Nfatc3 (107151069): nuclear factor of activated T-cells, cytoplasmic 3 [K17333]
  Prkcq (107150218): protein kinase C theta type isoform X1 [K18052; EC 2.7.11.13]

Name of this pathway: PD-L1 expression and PD-1 checkpoint pathway in cancer - Marmota marmota marmota (Alpine marmot)
KEGG pathway mmma05235
Class: Human Diseases > Cancer: overview

Programmed cell death 1 (PD1) and its ligand (PDL1) are key regulatory physiological immune checkpoints that maintain self-tolerance in the organism by regulating the degree of activation of T and B  cells amongst other immune cell types. In solid tumors, the PD-1/PD-L1 inhibitory pathway can be (mis-)used to silence the immune system by increasing the expression of PD-L1 on the tumor cell surface. Up-regulation of PD-L1 is caused by activation of pro-survival pathways MAPK and PI3K/Akt as well as transcriptional factors HIF-1, STAT3 and NF-kappa B. The MAPK and PI3K signalling pathways are activated by gene mutations and growth factors. PD-L1 on tumor cells may then engage the PD-1 receptors resulting in suppression of T-cell mediated immune response. Therapeutic antibodies blocking the PD-1/PD-L1 pathway by targeting PD-L1 or PD-1 are highly effective in rescuing T cell anti-tumor effector functions.
